Cytoskeleton organisation > nuclear dynamics > nuclear movement > SUN-WIP cytoskeleton-nucleoskeleton-linker complex > inner nuclear envelope component Cter-SUN
Eucalyptus grandis, MapMan bin assignment (PLAZA 5.0)

Identifier: 20.4.2.1.1
Parent bin: Cytoskeleton organisation > nuclear dynamics > nuclear movement > SUN-WIP cytoskeleton-nucleoskeleton-linker complex

Genes assigned to this bin (1):
- LOC104421180 (SUN domain-containing protein 1)
